Streptomycin biosynthesis in Planktothrix rubescens
Subsystem of Planktothrix_rubescens_NIVA-CYA_407_net_KBase_model (jackmeersman/ComputationalBiologyResearch), a genome-scale metabolic model of Planktothrix rubescens. It holds 6 reactions and 10 genes.
The model file names no subsystems; reactions are grouped by the subsystem or pathway that their identifiers have in BiGG, VMH, KEGG or MetaCyc, so a group may be only a fragment of its pathway.

- Glucose-1-phosphate + TTP ⇌ PPi + dTDPglucose in the cytosol_0. dTTP:alpha-D-glucose-1-phosphate thymidylyltransferase (EC 2.7.7.24), encoded by kb|g.208432.CDS.4421.
- dTDPglucose → H2O + dTDP-4-oxo-6-deoxy-D-glucose in the cytosol_0. dTDPglucose 4,6-hydro-lyase (EC 4.2.1.46), encoded by kb|g.208432.CDS.2343 or kb|g.208432.CDS.229.
- dTDP-4-oxo-6-deoxy-D-glucose ⇌ dTDP-4-oxo-L-rhamnose in the cytosol_0. dTDP-4-dehydro-6-deoxy-D-glucose 3,5-epimerase (EC 5.1.3.13), encoded by kb|g.208432.CDS.4188 or kb|g.208432.CDS.1562.
- NADP + dTDP-rhamnose ⇌ NADPH + H+ + dTDP-4-oxo-L-rhamnose in the cytosol_0. dTDP-6-deoxy-L-mannose:NADP+ 4-oxidoreductase (EC 1.1.1.133), encoded by ((kb|g.208432.CDS.667 or kb|g.208432.CDS.4260)) or ((kb|g.208432.CDS.4260 or kb|g.208432.CDS.667)).
- H2O + Inositol 3-phosphate → Phosphate + L-Inositol in the cytosol_0. 1D myo Inositol 3 phosphate phosphohydrolase (EC 3.1.3.25), encoded by kb|g.208432.CDS.1459.
- ATP + D-Glucose ⇌ ADP + H+ + D-glucose-6-phosphate in the cytosol_0. ATP:D-glucose 6-phosphotransferase (EC 2.7.1.1, 2.7.1.2), encoded by kb|g.208432.CDS.1751 or kb|g.208432.CDS.1363.